Organism: Actinoplanes friuliensis DSM 7358, genome GCF_000494755.1 (Actinomycetota); 14 of 15 orthologous groups of one pathway present.

- NuoB, NADH:ubiquinone oxidoreductase 20 kD subunit (chain B) or related Fe-S oxidoreductase (COG0377; EC 7.1.1.2): AFR_RS01710 (WP_023357564.1, 223 aa), AFR_RS04250 (WP_023358076.1, 186 aa)
- NuoD, NADH:ubiquinone oxidoreductase 49 kD subunit (chain D) (COG0649; EC 7.1.1.2): AFR_RS01720 (WP_023357566.1, 441 aa), AFR_RS41615 (WP_023562867.1, 374 aa)
- NuoK, NADH:ubiquinone oxidoreductase subunit 11 or 4L (chain K) (COG0713; EC 7.1.1.2): AFR_RS01755 (WP_023357573.1, 99 aa), AFR_RS04300 (WP_023358086.1, 125 aa)
- NuoA, NADH:ubiquinone oxidoreductase subunit 3 (chain A) (COG0838; EC 7.1.1.2): AFR_RS01705 (WP_023357563.1, 121 aa), AFR_RS40310 (WP_023562610.1, 125 aa)
- NuoJ, NADH:ubiquinone oxidoreductase subunit 6 (chain J) (COG0839; EC 7.1.1.2): AFR_RS01750 (WP_023357572.1, 255 aa), AFR_RS04295 (WP_023358085.1, 175 aa)
- NuoC, NADH:ubiquinone oxidoreductase 27 kD subunit (chain C) (COG0852; EC 7.1.1.2): AFR_RS01715 (WP_084298316.1, 205 aa), AFR_RS47615 (WP_023358080.1, 364 aa)
- NuoH, NADH:ubiquinone oxidoreductase subunit 1 (chain H) (COG1005; EC 7.1.1.2): AFR_RS01740 (WP_041840514.1, 463 aa), AFR_RS04275 (WP_023358081.1, 319 aa)
- NuoN, NADH:ubiquinone oxidoreductase subunit 2 (chain N) (COG1007; EC 7.1.1.2): AFR_RS01770 (WP_023357576.1, 510 aa), AFR_RS04315 (WP_023358089.1, 488 aa)
- NuoM, NADH:ubiquinone oxidoreductase subunit 4 (chain M) (COG1008; EC 7.1.1.2): AFR_RS01765 (WP_023357575.1, 512 aa), AFR_RS04310 (WP_023358088.1, 515 aa)
- NuoL, Membrane H+-translocase/NADH:ubiquinone oxidoreductase subunit 5 (chain L)/Multisubunit Na+/H+ antiporter, MnhA subunit (COG1009; EC 7.1.1.2): AFR_RS01760 (WP_023357574.1, 641 aa), AFR_RS04305 (WP_023358087.1, 633 aa), AFR_RS30280 (WP_023560623.1, 927 aa)
- NuoG, NADH dehydrogenase/NADH:ubiquinone oxidoreductase 75 kD subunit (chain G) (COG1034; EC 7.1.1.2): AFR_RS01735 (WP_023357569.1, 824 aa)
- NuoI, Formate hydrogenlyase subunit 6/NADH:ubiquinone oxidoreductase 23 kD subunit (chain I) (COG1143; EC 7.1.1.2): AFR_RS01745 (WP_023357571.1, 218 aa), AFR_RS04290 (WP_023358084.1, 194 aa)
- NuoF, NADH:ubiquinone oxidoreductase, NADH-binding 51 kD subunit (chain F) (COG1894; EC 7.1.1.2): AFR_RS01730 (WP_023357568.1, 438 aa), AFR_RS27370 (WP_023560048.1, 490 aa), AFR_RS33630 (WP_023561291.1, 402 aa)
- NuoE, NADH:ubiquinone oxidoreductase 24 kD subunit (chain E) (COG1905; EC 7.1.1.2): AFR_RS01725 (WP_023357567.1, 368 aa)
Not found in this genome: NDUFA12 (COG3761)

Pathway or system: NADH dehydrogenase.
